D-alanine biosynthesis in Desulfocurvibacter africanus subsp. africanus str. Walvis Bay

Class: Amino-acid biosynthesis. Proteins placed by automatic annotation (unreviewed entries).

Sub-pathway: D-alanine from L-alanine
Step 1 of 1: alanine racemase (EC 5.1.1.1). Genes: Desaf_2930 (F3Z229)
  L-alanine = D-alanine [RHEA:20249]
